Organism: Priestia megaterium NBRC 15308 = ATCC 14581. Proteins placed by automatic annotation (unreviewed entries).

Member: galactokinase (EC 2.7.1.6). Genes: galK (BG04_2978, A0A0B6A9T1)
  alpha-D-galactose + ATP = alpha-D-galactose 1-phosphate + ADP + H(+) [RHEA:13553]
Member: UDP-glucose--hexose-1-phosphate uridylyltransferase (EC 2.7.7.12). Genes: galT (BG04_2979, A0A0B6AT66)
  alpha-D-galactose 1-phosphate + UDP-alpha-D-glucose = alpha-D-glucose 1-phosphate + UDP-alpha-D-galactose [RHEA:13989]
Member: UDP-glucose 4-epimerase (EC 5.1.3.2). Genes: galE (BG04_3328, A0A0B6AHJ5)
  UDP-alpha-D-glucose = UDP-alpha-D-galactose [RHEA:22168]

Pathway: galactose metabolism (carbohydrate metabolism) in Priestia megaterium NBRC 15308 = ATCC 14581.
